Fatty acid beta-oxidation in Brevibacillus invocatus

Class: Lipid metabolism. Proteins placed by automatic annotation (unreviewed entries).

Member: 3-hydroxyacyl-CoA dehydrogenase (EC 1.1.1.35). Genes: EDM52_09880 (A0A3M8CFQ8)
  a (3S)-3-hydroxyacyl-CoA + NAD(+) = a 3-oxoacyl-CoA + NADH + H(+) [RHEA:22432]
